Organism: Marchantia polymorpha
Source: MapMan bin assignment (MapMan store resource 538)

Genes assigned to this bin (1):
- mapoly0041s0007

MapMan bin: Cytoskeleton organisation > actin and tubulin folding > Prefoldin co-chaperone complex > component PFD5
Identifier: 20.3.2.5
Parent bin: Cytoskeleton organisation > actin and tubulin folding > Prefoldin co-chaperone complex
